L-methionine biosynthesis via de novo pathway in Thermaurantimonas aggregans

Class: Amino-acid biosynthesis. Proteins placed by automatic annotation (unreviewed entries).

Sub-pathway: L-homoserine from L-aspartate
Step 1 of 3: aspartate kinase (EC 2.7.2.4). Genes: lysC (JCM31826_11630, A0A401XL26)
  L-aspartate + ATP = 4-phospho-L-aspartate + ADP [RHEA:23776]
Step 2 of 3: aspartate-semialdehyde dehydrogenase (EC 1.2.1.11). Genes: asd (JCM31826_22180, A0A401XNY6)
  L-aspartate 4-semialdehyde + phosphate + NADP(+) = 4-phospho-L-aspartate + NADPH + H(+) [RHEA:24284]

Sub-pathway: L-methionine from L-homocysteine (MetH route)
Step 1 of 1: methionine synthase (EC 2.1.1.13). Genes: metH (JCM31826_15140, A0A401XM08)
  (6S)-5-methyl-5,6,7,8-tetrahydrofolate + L-homocysteine = (6S)-5,6,7,8-tetrahydrofolate + L-methionine [RHEA:11172]
